Pentose phosphate pathway in Enterorhabdus mucosicola DSM 19490
Subsystem of AGORA2 Enterorhabdus mucosicola DSM 19490, a genome-scale metabolic model of Enterorhabdus mucosicola DSM 19490, version 2.01. It holds 7 reactions and 6 genes.

1. Ribokinase, EC 2.7.1.15
   ATP + D-ribose => ADP + H+ + alpha-D-Ribose 5-phosphate  (cytosol)
   MetaNetX MNXR103431

2. Phosphoribosylpyrophosphate Synthetase, EC 2.7.6.1
   ATP + alpha-D-Ribose 5-phosphate <=> AMP + H+ + 5-Phospho-alpha-D-ribose 1-diphosphate  (cytosol)
   Genes: G503_RS0105980
   MetaNetX MNXR103215

3. Ribose-5-Phosphate Isomerase, EC 5.3.1.6
   alpha-D-Ribose 5-phosphate <=> D-ribulose 5-phosphate(2-)  (cytosol)
   Genes: G503_RS0108465
   MetaNetX MNXR104084

4. Ribulose 5-Phosphate 3-Epimerase, EC 5.1.3.1
   D-ribulose 5-phosphate(2-) <=> D-xylulose 5-phosphate(2-)  (cytosol)
   Genes: G503_RS0107915
   KEGG R01529; MetaNetX MNXR104083

5. Transketolase, EC 2.2.1.1
   alpha-D-Ribose 5-phosphate + D-xylulose 5-phosphate(2-) <=> Glyceraldehyde 3-phosphate + Sedoheptulose 7-phosphate  (cytosol)
   Genes: G503_RS0108625 or G503_RS0108630
   MetaNetX MNXR104868

6. Transaldolase, EC 2.2.1.2
   Glyceraldehyde 3-phosphate + Sedoheptulose 7-phosphate <=> D-Erythrose 4-phosphate + D-Fructose 6-phosphate  (cytosol)
   Genes: G503_RS0110735
   KEGG R01827; MetaNetX MNXR104715

7. Transketolase, EC 2.2.1.1
   D-Erythrose 4-phosphate + D-xylulose 5-phosphate(2-) <=> D-Fructose 6-phosphate + Glyceraldehyde 3-phosphate  (cytosol)
   Genes: G503_RS0108625 or G503_RS0108630
   KEGG R01830; MetaNetX MNXR104869